Osmoregulated periplasmic glucan (OPG) biosynthesis in Verticiella sediminum

Class: Glycan metabolism. Proteins placed by automatic annotation (unreviewed entries).

Other members. Genes: FOZ76_05105 (A0A556AYZ5), mdoH (FOZ76_05095, A0A556AZ22), opgG (FOZ76_05100, A0A556AZ28)
